Coenzyme metabolism > iron-sulfur cluster assembly machinery > mitochondrial ISC system > transfer phase > scaffold protein (NFU4/5)
Brassica napus, MapMan bin assignment (PLAZA 5.0)

Identifier: 7.11.2.2.2
Parent bin: Coenzyme metabolism > iron-sulfur cluster assembly machinery > mitochondrial ISC system > transfer phase

Genes assigned to this bin (6):
A05p27770 A06p02520 C05p22850 C05p43110 C06p06550 C07p01900
